Pathway: Phosphotransferase system (PTS) - Agrobacterium rubi
KEGG pathway arui02060
Organism: Agrobacterium rubi (Prokaryotes > Bacteria > Alphaproteobacteria > Agrobacterium)
The steps and any description are KEGG's general ones. This genome's genes are matched to them by orthology.
Class: Environmental Information Processing > Membrane transport

[Interactions and regulation (reference wiring, genes placed by orthology)]
  G6M88_07680 [ptsH] activates G6M88_07685 [manXa] by phosphorylation.
  G6M88_07685 [manXa] is linked to D-Mannose 6-phosphate (relation type not given).
  D-Mannose is linked to G6M88_07685 [manXa] (relation type not given).
  Nitrogen is linked to ptsN (relation type not given).

[Genes]
  G6M88_07680: HPr family phosphocarrier protein [K02784]
  G6M88_07685: PTS sugar transporter subunit IIA [K02793; EC 2.7.1.191]
  ptsP (G6M88_16775): phosphoenolpyruvate--protein phosphotransferase [K08484; EC 2.7.3.9]
  ptsN (G6M88_08260): PTS IIA-like nitrogen regulatory protein PtsN [K02806; EC 2.7.1.-]
